Phytoene biosynthesis in Streptomyces auratus AGR0001

Class: Carotenoid biosynthesis. Proteins placed by automatic annotation (unreviewed entries).

Other members. Genes: SU9_032480 (J2JS69), hpnD (SU9_029400, A0A8B1NMB8)
